One subsystem of EMBL GEMs Nitrosomonas communis Nm2, a genome-scale metabolic model of Nitrosomonas communis Nm2: 6 reactions and 2 genes.
The model file names no subsystems; reactions are grouped by the subsystem or pathway that their identifiers have in BiGG, VMH, KEGG or MetaCyc, so a group may be only a fragment of its pathway.

1. Dehydroshikimate dehydratase, EC 4.2.1.118
   3-Dehydroshikimate → H2O + 3,4-Dihydroxybenzoate  (cytosol)

2. Protocatechuate 3 4 dioxygenase, EC 1.13.11.3
   O2 + 3,4-Dihydroxybenzoate → 2 H+ + Cis,cis-Butadiene-1,2,4-tricarboxylate  (cytosol)

3. MUCCY kt, EC 5.5.1.2
   H+ + Cis,cis-Butadiene-1,2,4-tricarboxylate → 4-Carboxymuconolactone  (cytosol)

4. 4CMLCL kt, EC 4.1.1.44
   H+ + 4-Carboxymuconolactone → CO2 + 5-Oxo-4,5-dihydrofuran-2-acetate  (cytosol)
   Genes: WP_046850703.1

5. 3-oxoadipate enol-lactone hydrolase, EC 3.1.1.24
   H2O + 5-Oxo-4,5-dihydrofuran-2-acetate → H+ + 3-Oxoadipate  (cytosol)
   Genes: WP_046850127.1

6. 3-oxoadipate CoA-transferase, EC 2.8.3.6
   Succinyl-CoA + 3-Oxoadipate → 3-Oxoadipyl-CoA + Succinate  (cytosol)

Genes: WP_046850703.1, WP_046850127.1

Subsystem: Aromatic Compounds Degradation, B Ketoadipate pathway